Organism: Homo sapiens

Components:
- CAPN8 (Calpain-8, UniProt A6NHC0)
- CAPNS1 (Calpain small subunit 1, UniProt P04632)
- CAPN1 (Calpain-1 catalytic subunit, UniProt P07384)
- CAPN2 (Calpain-2 catalytic subunit, UniProt P17655)
- FNTB (Protein farnesyltransferase subunit beta, UniProt P49356)

hu.MAP: huMAP3_09127.1
Evidence: machine learning method evidence used in automatic assertion (ECO:0008004)

Complex: Predicted complex CAPN1-CAPN2-CAPN8-CAPNS1 and others
Complex Portal accession: CPX-17474